L-valine biosynthesis in Pyrobaculum arsenaticum

Class: Amino-acid biosynthesis. Proteins placed by automatic annotation (unreviewed entries).

Sub-pathway: L-valine from pyruvate
Step 1 of 4: acetolactate synthase (EC 2.2.1.6). Genes: ilvB (HC235_10520, A0A7L4PFY8)
  2 pyruvate + H(+) = (2S)-2-acetolactate + CO2 [RHEA:25249]
Step 2 of 4: ketol-acid reductoisomerase (NADP(+)) (EC 1.1.1.86); ketol-acid reductoisomerase [NAD(P)(+)] (EC 1.1.1.383); ketol-acid reductoisomerase (NAD(+)) (EC 1.1.1.382). Genes: ilvC (HC235_10530, A0A7L4PBP8)
  (2R)-2,3-dihydroxy-3-methylbutanoate + NADP(+) = (2S)-2-acetolactate + NADPH + H(+) [RHEA:22068]
  (2R,3R)-2,3-dihydroxy-3-methylpentanoate + NADP(+) = (S)-2-ethyl-2-hydroxy-3-oxobutanoate + NADPH + H(+) [RHEA:13493]
  (2R)-2,3-dihydroxy-3-methylbutanoate + NAD(+) = (2S)-2-acetolactate + NADH + H(+) [RHEA:30627]
Step 3 of 4: dihydroxy-acid dehydratase (EC 4.2.1.9). Genes: ilvD (HC235_09365, A0A7L4PB76)
  (2R)-2,3-dihydroxy-3-methylbutanoate = 3-methyl-2-oxobutanoate + H2O [RHEA:24809]
  (2R,3R)-2,3-dihydroxy-3-methylpentanoate = (S)-3-methyl-2-oxopentanoate + H2O [RHEA:27694]
Step 4 of 4: branched-chain-amino-acid transaminase (EC 2.6.1.42). Genes: ilvE (HC235_10535, A0A7L4PBL2)
  L-valine + 2-oxoglutarate = 3-methyl-2-oxobutanoate + L-glutamate [RHEA:24813]
  L-isoleucine + 2-oxoglutarate = (S)-3-methyl-2-oxopentanoate + L-glutamate [RHEA:24801]
  L-leucine + 2-oxoglutarate = 4-methyl-2-oxopentanoate + L-glutamate [RHEA:18321]
